Organism: Brevibacillus gelatini. Proteins placed by automatic annotation (unreviewed entries).

Member: 3-hydroxyacyl-CoA dehydrogenase (EC 1.1.1.35). Genes: EDM57_20240 (A0A3M8APJ5)
  a (3S)-3-hydroxyacyl-CoA + NAD(+) = a 3-oxoacyl-CoA + NADH + H(+) [RHEA:22432]

Pathway: fatty acid beta-oxidation (lipid metabolism) in Brevibacillus gelatini.
